Mureine biosynthesis in Actinosynnema mirum DSM 43827

Genome GCF_000023245.1 (Actinomycetota); 11 of 11 orthologous groups present.

- MurA, UDP-N-acetylglucosamine enolpyruvyl transferase (COG0766; EC 2.5.1.7): AMIR_RS09510 (WP_015800733.1, 512 aa), AMIR_RS30395 (WP_015804823.1, 418 aa)
  phosphoenolpyruvate + UDP-N-acetyl-alpha-D-glucosamine = UDP-N-acetyl-3-O-(1-carboxyvinyl)-alpha-D-glucosamine + phosphate
- MurB, UDP-N-acetylmuramate dehydrogenase (COG0812; 1.3.1.98): AMIR_RS33495 (WP_084799067.1, 377 aa)
  UDP-N-acetyl-alpha-D-muramate + NADP(+) = UDP-N-acetyl-3-O-(1-carboxyvinyl)-alpha-D-glucosamine + NADPH + H(+)
- MurC, UDP-N-acetylmuramate-alanine ligase (COG0773; EC 6.3.2.8): AMIR_RS28555 (WP_015804460.1, 466 aa)
  UDP-N-acetyl-alpha-D-muramate + L-alanine + ATP = UDP-N-acetyl-alpha-D-muramoyl-L-alanine + ADP + phosphate + H(+)
- MurD, UDP-N-acetylmuramoylalanine-D-glutamate ligase (COG0771; EC 6.3.2.9): AMIR_RS28585 (WP_015804466.1, 450 aa)
  UDP-N-acetyl-alpha-D-muramoyl-L-alanine + D-glutamate + ATP = UDP-N-acetyl-alpha-D-muramoyl-L-alanyl-D-glutamate + ADP + phosphate + H(+)
- MurE, UDP-N-acetylmuramyl tripeptide synthase (COG0769; EC 6.3.2.13): AMIR_RS05190 (WP_012783652.1, 394 aa), AMIR_RS28600 (WP_015804469.1, 527 aa)
  UDP-N-acetyl-alpha-D-muramoyl-L-alanyl-D-glutamate + meso-2,6-diaminopimelate + ATP = UDP-N-acetyl-alpha-D-muramoyl-L-alanyl-gamma-D-glutamyl-meso-2,6-diaminopimelate + ADP + phosphate + H(+)
- MurF, UDP-N-acetylmuramyl pentapeptide synthase (COG0770; EC 6.3.2.10): AMIR_RS28595 (WP_015804468.1, 490 aa)
  UDP-N-acetyl-alpha-D-muramoyl-L-alanyl-gamma-D-glutamyl-L-lysine + D-alanyl-D-alanine + ATP = UDP-N-acetyl-alpha-D-muramoyl-L-alanyl-gamma-D-glutamyl-L-lysyl-D-alanyl-D-alanine + ADP + phosphate + H(+)
- Rfe, UDP-N-acetylmuramyl pentapeptide phosphotransferase/UDP-N-acetylglucosamine-1-phosphate transferase (COG0472; EC 2.7.8.13): AMIR_RS28590 (WP_015804467.1, 362 aa), AMIR_RS30460 (WP_015804836.1, 389 aa)
  UDP-N-acetyl-alpha-D-muramoyl-L-alanyl-gamma-D-glutamyl-L-lysyl-D-alanyl-D-alanine + di-trans,octa-cis-undecaprenyl phosphate = Mur2Ac(oyl-L-Ala-gamma-D-Glu-L-Lys-D-Ala-D-Ala)-di-trans,octa-cis-undecaprenyl diphosphate + UMP
- MurG, UDP-N-acetylglucosamine:LPS N-acetylglucosamine transferase (COG0707; EC 2.4.1.227): AMIR_RS28560 (WP_015804461.1, 356 aa)
  Mur2Ac(oyl-L-Ala-gamma-D-Glu-L-Lys-D-Ala-D-Ala)-di-trans,octa-cis-undecaprenyl diphosphate + UDP-N-acetyl-alpha-D-glucosamine = beta-D-GlcNAc-(1->4)-Mur2Ac(oyl-L-Ala-gamma-D-Glu-L-Lys-D-Ala-D-Ala)-di-trans,octa-cis-undecaprenyl diphosphate + UDP + H(+)
- MurI, Glutamate racemase (COG0796; EC 5.1.1.3): AMIR_RS05090 (WP_012783633.1, 264 aa)
  L-glutamate = D-glutamate
- DdlA, D-alanine-D-alanine ligase (COG1181; EC 6.3.2.4): AMIR_RS21215 (WP_015802998.1, 339 aa), AMIR_RS29675 (WP_015804680.1, 355 aa), AMIR_RS35135 (WP_015805758.1, 314 aa)
  2 D-alanine + ATP = D-alanyl-D-alanine + ADP + phosphate + H(+)
- Alr, Alanine racemase (COG0787; EC 5.1.1.1): AMIR_RS32480 (WP_041837179.1, 366 aa)
  L-alanine = D-alanine
